Organism: Beta vulgaris
Source: MapMan bin assignment (PLAZA 5.0)

Genes assigned to this bin (1):
- EL10Ac4g08237

MapMan bin: Protein biosynthesis > organelle machinery > plastidial ribosome > small ribosomal subunit proteome > component psRPS20
Identifier: 17.7.2.2.20
Parent bin: Protein biosynthesis > organelle machinery > plastidial ribosome > small ribosomal subunit proteome
